Organism: Candidatus Beckwithbacteria bacterium GW2011 GWC1 49 16, genome GCA_001029675.1 (Other_Bacteria); 21 of 26 orthologous groups of one pathway present.

- AlaS, Alanyl-tRNA synthetase (COG0013; EC 6.1.1.7): UY43_C0001G1038 (AKM79752.1, 614 aa)
- ArgS, Arginyl-tRNA synthetase (COG0018; EC 6.1.1.19): UY43_C0001G0243 (AKM78990.1, 583 aa)
- AspS, Aspartyl-tRNA synthetase (COG0173; EC 6.1.1.12): UY43_C0001G0901 (AKM79616.1, 462 aa)
- CysS, Cysteinyl-tRNA synthetase (COG0215; EC 6.1.1.16): UY43_C0001G0376 (AKM79116.1, 473 aa)
- GatA, Asp-tRNAAsn/Glu-tRNAGln amidotransferase A subunit or related amidase (COG0154; EC 6.3.5.7): UY43_C0001G0562 (AKM79283.1, 476 aa)
- GatB, Asp-tRNAAsn/Glu-tRNAGln amidotransferase B subunit (COG0064): UY43_C0001G0561 (AKM79282.1, 428 aa)
- GatC, Asp-tRNAAsn/Glu-tRNAGln amidotransferase C subunit (COG0721): UY43_C0001G0563 (AKM79284.1, 101 aa)
- GRS1, Glycyl-tRNA synthetase (COG0423; EC 6.1.1.14): UY43_C0001G0642 (AKM79359.1, 427 aa)
- HisS, Histidyl-tRNA synthetase (COG0124; EC 6.1.1.21): UY43_C0001G0391 (AKM79131.1, 413 aa)
- IleS, Isoleucyl-tRNA synthetase (COG0060; EC 6.1.1.5): UY43_C0001G0602 (AKM79319.1, 967 aa)
- LeuS, Leucyl-tRNA synthetase (COG0495; EC 6.1.1.4): UY43_C0001G0236 (AKM78983.1, 848 aa)
- LysS, Lysyl-tRNA synthetase (class I) (COG1384; EC 6.1.1.6): UY43_C0001G0843 (AKM79559.1, 768 aa)
- MetG, Methionyl-tRNA synthetase (COG0143; EC 6.1.1.10): UY43_C0001G1082 (AKM79796.1, 514 aa)
- PheS, Phenylalanyl-tRNA synthetase alpha subunit (COG0016; EC 6.1.1.20): UY43_C0001G0446 (AKM79184.1, 347 aa)
- PheT, Phenylalanyl-tRNA synthetase beta subunit (COG0072; EC 6.1.1.20): UY43_C0001G0445 (AKM79183.1, 666 aa)
- ProS, Prolyl-tRNA synthetase (COG0442; EC 6.1.1.15): UY43_C0001G0366 (AKM79106.1, 409 aa)
- SerS, Seryl-tRNA synthetase (COG0172; EC 6.1.1.11): UY43_C0001G0849 (AKM79565.1, 421 aa)
- TrpS, Tryptophanyl-tRNA synthetase (COG0180; EC 6.1.1.2): UY43_C0001G0127 (AKM78878.1, 333 aa)
- TyrS, Tyrosyl-tRNA synthetase (COG0162; EC 6.1.1.1): UY43_C0001G0439 (AKM79178.1, 397 aa)
- ThrS, Threonyl-tRNA synthetase (COG0441; EC 6.1.1.3): UY43_C0001G0450 (AKM79188.1, 588 aa)
- ValS, Valyl-tRNA synthetase (COG0525; EC 6.1.1.9): UY43_C0001G1115 (AKM79828.1, 743 aa)
Not found in this genome: AsnS (COG0017), GlyS (COG0751), GlyQ (COG0752), LysU (COG1190), SepRS (COG2024)

Pathway or system: Aminoacyl-tRNA synthetases.
